Uracil Degradation III (SMP0471481, PW492063)

Organism: Desulfovibrio piger ATCC 29098
Category: Metabolite Pathway / Metabolic
Propagated by homology from SMP0002040

Summary:
Uracil is a pyrimidine nucleobase found in RNA, and can be used as a source of nitrogen for E. coli. There are at least three pathways through which uracil is degraded. This one begins with uracil, which originates from purine degradation. The putative monooxygenase enzyme rutA catalyzes the breakdown of uracil into peroxyaminoacrylate, using FMNH2 as a cofactor. Peroxyaminoacrylate is then broken down into both carbamic acid and 3-aminoacrylate following the addition of a water molecule by the putative isochorismatase family protein rutB. Carbamic acid can then spontaneously, with the addition of a hydrogen ion, split into an ammonium ion and a molecule of carbon dioxide. 3-aminoacrylate, on the other hand, is catalyzed by the UPF0076 protein rutC to form 2-aminoacrylic acid. This compound enters into a reaction catalyzed by protein rutD, which adds a water molecule and hydrogen ion and forms malonic semialdehyde with ammonium being a byproduct. Finally, the putative NADH dehydrogenase/NAD(P)H nitroreductase rutE complex converts malonic semialdehyde into hydroxypropionic acid, which is then used to form other necessary chemicals. The ammonium ions produced will be the important source of nitrogen for the bacteria.

Compounds and other labels in the diagram:
2-Aminoacrylic acid; 3-Aminoacrylate; Ammonium; an unknown oxidized electron acceptor; an unknown reduced electron acceptor; Carbamic acid; Carbon dioxide; Flavin Mononucleotide; FMNH2; Hydrogen Ion; Hydroxypropionic acid; Malonic semialdehyde; NADP; NADPH; Oxygen; Peroxyaminoacrylate; Uracil; Water